Organism: Schrenkiella parvula
Source: MapMan bin assignment (PLAZA 5.0)

Genes assigned to this bin (13):
Sp1g26470, Sp2g20090, Sp2g23300, Sp2g24570, Sp3g03540, Sp4g00640, Sp4g21670, Sp5g10700, Sp5g15370, Sp6g16380, Sp6g21370, Sp7g02880, Sp7g36710

MapMan bin: Protein modification > phosphorylation > TKL protein kinase superfamily > protein kinase (CrlRLK1)
Identifier: 18.4.1.16
Parent bin: Protein modification > phosphorylation > TKL protein kinase superfamily
